Carbohydrate-active enzymes of one genome, by CAZy family (locus or protein name [GenBank protein]).
Glycoside Hydrolases (GH) in 26 proteins; GlycosylTransferases (GT) in 104 proteins; Carbohydrate Esterases (CE) in 6 proteins; Carbohydrate-Binding Modules (CBM) in 7 proteins

GH1
  PRNO82_00697 (LacG) [CAH2571304.1]
GH3
  PRNO82_04483 (Cht60) [CAH2575120.1]
GH13
  PRNO82_01169 (AmyS) [CAH2571766.1]
  PRNO82_00679 (TreS) [CAH2571286.1]
  PRNO82_01989 (TvaII) [CAH2572584.1]
  PRNO82_00682 (TreY) [CAH2571289.1]
GH23
  PRNO82_04316 (SlT) [CAH2574954.1]
GH24
  PRNO82_04021 (15) [CAH2574658.1]
GH25
  PRNO82_02250 [CAH2572841.1]
GH31
  PRNO82_02779 [CAH2573369.1]
GH38
  PRNO82_00002 (Man2c1) [CAH2570615.1]
GH39
  PRNO82_04813 (XynB) [CAH2575446.1]
GH57
  PRNO82_01974 [CAH2572569.1]
GH77
  PRNO82_04848 (MalQ) [CAH2575481.1]
  PRNO82_03181 (MalQ) [CAH2573763.1]
GH104
  PRNO82_03946 [CAH2574586.1]
GH108
  PRNO82_00026 [CAH2570639.1]
  PRNO82_01770 [CAH2572367.1]
GH116
  PRNO82_02153 (Gba2) [CAH2572745.1]
GH133
  PRNO82_01578 (Gdb1) [CAH2572176.1]
GH135
  PRNO82_00342 [CAH2570953.1]
GHnc
  PRNO82_01689 [CAH2572286.1]
  PRNO82_04239 (YddW) [CAH2574877.1]
GT1
  PRNO82_00115 (TylN) [CAH2570727.1]
GT2
  PRNO82_00745 (YwdF) [CAH2571348.1]
  PRNO82_01730 [CAH2572327.1]
  PRNO82_02957 [CAH2573541.1]
  PRNO82_02409 [CAH2573000.1]
  PRNO82_03176 [CAH2573758.1]
  PRNO82_01926 (Ogt-1) [CAH2572522.1]
  PRNO82_02391 [CAH2572982.1]
  PRNO82_02069 (KdtX) [CAH2572662.1]
  PRNO82_01908 (fragment) [CAH2572504.1]
  PRNO82_04826 (Dpm1) [CAH2575459.1]
  PRNO82_01188 (WcaA) [CAH2571784.1]
  PRNO82_01933 (AglI) [CAH2572529.1]
  PRNO82_00411 [CAH2571020.1]
  PRNO82_00881 [CAH2571483.1]
  PRNO82_02410 (AglE) [CAH2573001.1]
  PRNO82_03411 (EpsE) [CAH2573992.1]
  PRNO82_02411 [CAH2573002.1]
  PRNO82_02605 (KdtX) [CAH2573195.1]
  PRNO82_00038 (AglE) [CAH2570650.1]
  PRNO82_00783 (RgtE) [CAH2571386.1]
  PRNO82_00268 (KfoC) [CAH2570879.1]
  PRNO82_03085 (AglE) [CAH2573668.1]
  PRNO82_02606 (AglG) [CAH2573196.1]
  PRNO82_04637 (AglE) [CAH2575271.1]
  PRNO82_02712 [CAH2573302.1]
  PRNO82_03494 [CAH2574075.1]
GT2+GT2
  PRNO82_00889 [CAH2571491.1]
  PRNO82_04081 [CAH2574718.1]
  PRNO82_04082 [CAH2574719.1]
GT2+GT2+GT4
  PRNO82_00257 [CAH2570868.1]
  PRNO82_00896 [CAH2571498.1]
GT2+GT4
  PRNO82_00206 [CAH2570818.1]
GT2+GTnc
  PRNO82_01918 (RfbC) [CAH2572514.1]
GT4
  PRNO82_00893 (MshA) [CAH2571495.1]
  PRNO82_04889 (fragment) [CAH2575641.1]
  PRNO82_00880 (RfbU) [CAH2571482.1]
  PRNO82_00870 (MshA) [CAH2571472.1]
  PRNO82_00805 (fragment) [CAH2571407.1]
  PRNO82_00025 (Agl16) [CAH2570638.1]
  PRNO82_00324 [CAH2570935.1]
  PRNO82_04696 [CAH2575330.1]
  PRNO82_03972 (BshA) [CAH2574611.1]
  PRNO82_04820 (MshA) [CAH2575453.1]
  PRNO82_03583 (fragment) [CAH2574169.1]
  PRNO82_01187 (BshA) [CAH2571783.1]
  PRNO82_04892 (WcaL) [CAH2575644.1]
  PRNO82_02407 [CAH2572998.1]
  PRNO82_03582 (GlgM) (fragment) [CAH2574168.1]
  PRNO82_00560 (WcaI) [CAH2571168.1]
  PRNO82_04822 [CAH2575455.1]
  PRNO82_00350 (EpsD) [CAH2570961.1]
  PRNO82_01315 [CAH2571918.1]
  PRNO82_03413 (N758_0926) [CAH2573994.1]
  PRNO82_01422 (Sqd2) [CAH2572023.1]
  PRNO82_01925 (WgeD) [CAH2572521.1]
GT4+GT2+GT2+GT2+GT41
  PRNO82_02866 [CAH2573456.1]
GT4+GT4
  PRNO82_01885 (MfpsA) [CAH2572481.1]
GT5
  PRNO82_02370 (Glga1) [CAH2572961.1]
  PRNO82_04451 (Glga1) [CAH2575088.1]
GT9
  PRNO82_03049 (RfaQ) [CAH2573632.1]
GT14
  PRNO82_03492 (Glcat14B) [CAH2574073.1]
GT19
  PRNO82_03054 (LpxB) [CAH2573637.1]
GT26
  PRNO82_01760 (TarA) [CAH2572357.1]
GT28
  PRNO82_03629 (MurG) (fragment) [CAH2574215.1]
  PRNO82_04566 (MurG) [CAH2575202.1]
  PRNO82_00698 (UgtP) [CAH2571305.1]
GT35
  PRNO82_04382 (GlgP) [CAH2575019.1]
  PRNO82_03679 (GlgP) [CAH2574299.1]
GT39
  PRNO82_00844 (Ogm4) [CAH2571446.1]
GT41
  PRNO82_00198 (SpY) [CAH2570810.1]
  PRNO82_01725 (SeC) [CAH2572322.1]
  PRNO82_04195 (OgT) [CAH2574831.1]
  PRNO82_00414 (SpY) [CAH2571023.1]
  PRNO82_00960 (SeC) [CAH2571562.1]
  PRNO82_00207 (SeC) [CAH2570819.1]
GT51
  PRNO82_04606 (PbpF) [CAH2575240.1]
  PRNO82_04616 (MrcA) [CAH2575250.1]
  PRNO82_02050 (PbpF) [CAH2572643.1]
  PRNO82_04717 (PbpG) [CAH2575351.1]
GT60
  PRNO82_00355 (Gnt1) [CAH2570966.1]
GT81
  PRNO82_04627 (GpgS) [CAH2575261.1]
GT119
  PRNO82_01335 (MrdB) [CAH2571938.1]
  PRNO82_00804 (FtsW) [CAH2571406.1]
GT121
  PRNO82_04477 [CAH2575114.1]
GTnc
  PRNO82_01625 [CAH2572223.1]
  PRNO82_04819 [CAH2575452.1]
  PRNO82_00890 [CAH2571492.1]
  PRNO82_01927 (OgT) [CAH2572523.1]
  PRNO82_05069 (XylT) (fragment) [CAH2575594.1]
  PRNO82_01855 [CAH2572452.1]
  PRNO82_02215 [CAH2572807.1]
  PRNO82_05064 [CAH2575589.1]
  PRNO82_01155 (OgT) [CAH2571754.1]
  PRNO82_04084 (SeC) [CAH2574721.1]
  PRNO82_04079 [CAH2574716.1]
  PRNO82_02408 (Agl9) [CAH2572999.1]
GTnc+GTnc
  PRNO82_05065 [CAH2575590.1]
CE4
  PRNO82_03871 (PgdA) [CAH2574511.1]
  PRNO82_00279 (Cda1) [CAH2570890.1]
  PRNO82_02906 (PdaC) [CAH2573495.1]
  PRNO82_04714 (PgdA) [CAH2575348.1]
CE9
  PRNO82_03940 (Amdhd2) [CAH2574580.1]
CE11
  PRNO82_00788 (LpxC) [CAH2571391.1]
CBM48+GH13
  PRNO82_00683 (TreZ) [CAH2571290.1]
  PRNO82_04244 (TreZ) [CAH2574882.1]
  PRNO82_00133 (GlgB) [CAH2570745.1]
CBM50
  PRNO82_00496 (NlpD) [CAH2571105.1]
  PRNO82_02231 (MepM) [CAH2572822.1]
  PRNO82_04583 [CAH2575217.1]
  PRNO82_00764 [CAH2571367.1]

This is Planktothrix rubescens No.82.